Organism: Mycolicibacterium smegmatis MC2 155, genome GCF_000015005.1 (Actinomycetota); 9 of 12 orthologous groups of one pathway present.

- MenF, Isochorismate synthase (COG1169; EC 5.4.4.2): MSMEG_RS09350 (WP_011728015.1, 363 aa)
  chorismate = isochorismate
- MenD, 2-succinyl-5-enolpyruvyl-6-hydroxy-3-cyclohexene-1-carboxylate synthase (COG1165; EC 2.2.1.9): MSMEG_RS05400 (WP_014876969.1, 546 aa)
  isochorismate + 2-oxoglutarate + H(+) = 5-enolpyruvoyl-6-hydroxy-2-succinyl-cyclohex-3-ene-1-carboxylate + CO2
- MenH, 2-succinyl-6-hydroxy-2,4-cyclohexadiene-1-carboxylate synthase (COG0596; EC 4.2.99.20): MSMEG_RS00575 (WP_011726677.1, 287 aa), MSMEG_RS00895 (WP_011726720.1, 385 aa), MSMEG_RS02245 (WP_174519561.1, 308 aa), MSMEG_RS05395 (WP_014876968.1, 272 aa), MSMEG_RS06600 (WP_003892740.1, 305 aa), MSMEG_RS07675 (WP_011727741.1, 312 aa), MSMEG_RS07705 (WP_014877121.1, 361 aa), MSMEG_RS07760 (WP_011727758.1, 326 aa), MSMEG_RS08080 (WP_011727803.1, 279 aa), MSMEG_RS08735 (WP_011727914.1, 238 aa), MSMEG_RS09215 (WP_011727990.1, 258 aa), MSMEG_RS09630 (WP_011728061.1, 296 aa), MSMEG_RS09695 (WP_011728075.1, 297 aa), MSMEG_RS09875 (WP_011728105.1, 308 aa), MSMEG_RS12205 (WP_011728396.1, 293 aa), MSMEG_RS12290 (WP_011728413.1, 287 aa), MSMEG_RS12575 (WP_011728457.1, 187 aa), MSMEG_RS13005 (WP_014877463.1, 305 aa), MSMEG_RS13455 (WP_011728576.1, 304 aa), MSMEG_RS13500 (WP_162139536.1, 526 aa), MSMEG_RS14075 (WP_011728670.1, 286 aa), MSMEG_RS14145 (WP_011728682.1, 287 aa), MSMEG_RS14490 (WP_011728739.1, 271 aa), MSMEG_RS15970 (WP_011728951.1, 287 aa), MSMEG_RS15980 (WP_011728953.1, 361 aa), MSMEG_RS16000 (WP_011728960.1, 406 aa), MSMEG_RS16205 (WP_003894745.1, 265 aa), MSMEG_RS16570 (WP_014877690.1, 392 aa), MSMEG_RS17040 (WP_003894961.1, 305 aa), MSMEG_RS18625 (WP_011729362.1, 223 aa), MSMEG_RS18690 (WP_011729373.1, 423 aa), MSMEG_RS18865 (WP_011729398.1, 293 aa), MSMEG_RS19275 (WP_014877885.1, 119 aa), MSMEG_RS19740 (WP_011729531.1, 255 aa), MSMEG_RS20720 (WP_011729700.1, 578 aa), MSMEG_RS20790 (WP_223495691.1, 505 aa), MSMEG_RS20795 (WP_029104378.1, 504 aa), MSMEG_RS21635 (WP_011729865.1, 517 aa), MSMEG_RS22710 (WP_011730025.1, 284 aa), MSMEG_RS23180 (WP_011730102.1, 303 aa), MSMEG_RS23420 (WP_011730140.1, 276 aa), MSMEG_RS23455 (WP_011730147.1, 302 aa), MSMEG_RS24105 (WP_011730246.1, 409 aa), MSMEG_RS24630 (WP_011730321.1, 221 aa), MSMEG_RS25115 (WP_011730384.1, 287 aa), MSMEG_RS25125 (WP_011730386.1, 252 aa), MSMEG_RS27270 (WP_003897072.1, 370 aa), MSMEG_RS29105 (WP_003897436.1, 291 aa), MSMEG_RS29355 (WP_011731027.1, 257 aa), MSMEG_RS29455 (WP_011731041.1, 323 aa), MSMEG_RS29680 (WP_011731077.1, 291 aa), MSMEG_RS29830 (WP_011731100.1, 316 aa), MSMEG_RS30465 (WP_011731198.1, 302 aa), MSMEG_RS31755 (WP_011731381.1, 280 aa), MSMEG_RS32100 (WP_011731436.1, 276 aa), MSMEG_RS32330 (WP_011731476.1, 301 aa), MSMEG_RS32385 (WP_011731487.1, 285 aa), MSMEG_RS32390 (WP_011731488.1, 287 aa), MSMEG_RS32600 (WP_011731517.1, 274 aa), MSMEG_RS32930 (WP_011731568.1, 283 aa), MSMEG_RS32960 (WP_011731574.1, 171 aa), MSMEG_RS32965 (WP_011731575.1, 311 aa), MSMEG_RS33020 (WP_011731586.1, 238 aa), MSMEG_RS33060 (WP_003898281.1, 372 aa), MSMEG_RS33295 (WP_011731621.1, 304 aa)
  5-enolpyruvoyl-6-hydroxy-2-succinyl-cyclohex-3-ene-1-carboxylate = (1R,6R)-6-hydroxy-2-succinyl-cyclohexa-2,4-diene-1-carboxylate + pyruvate
- MenE/FadK, O-succinylbenzoic acid-CoA ligase (COG0318; EC 6.2.1.26): MSMEG_RS00645 (WP_011726688.1, 544 aa), MSMEG_RS01265 (WP_011726785.1, 504 aa), MSMEG_RS01500 (WP_011726829.1, 543 aa), MSMEG_RS01575 (WP_003891673.1, 495 aa), MSMEG_RS01605 (WP_011726846.1, 535 aa), MSMEG_RS02020 (WP_223496066.1, 582 aa), MSMEG_RS02910 (WP_014876813.1, 558 aa), MSMEG_RS05165 (WP_223496096.1, 364 aa), MSMEG_RS05345 (WP_011727407.1, 539 aa), MSMEG_RS09620 (WP_011728060.1, 515 aa), MSMEG_RS10340 (WP_003893504.1, 526 aa), MSMEG_RS10750 (WP_011728227.1, 500 aa), MSMEG_RS10755 (WP_011728228.1, 494 aa), MSMEG_RS10760 (WP_003893590.1, 483 aa), MSMEG_RS10815 (WP_011728238.1, 542 aa), MSMEG_RS10870 (WP_011728248.1, 550 aa), MSMEG_RS11430 (WP_011728294.1, 524 aa), MSMEG_RS11980 (WP_011728362.1, 859 aa), MSMEG_RS13985 (WP_014877518.1, 527 aa), MSMEG_RS16835 (WP_003894908.1, 619 aa), MSMEG_RS16845 (WP_011729090.1, 518 aa), MSMEG_RS17900 (WP_011729261.1, 551 aa), MSMEG_RS17935 (WP_011729267.1, 499 aa), MSMEG_RS18260 (WP_011729310.1, 997 aa), MSMEG_RS19475 (WP_014877899.1, 569 aa), MSMEG_RS19550 (WP_162139548.1, 535 aa), MSMEG_RS19680 (WP_014877924.1, 518 aa), MSMEG_RS19900 (WP_011729559.1, 555 aa), MSMEG_RS20820 (WP_011729716.1, 594 aa), MSMEG_RS22830 (WP_011730046.1, 577 aa), MSMEG_RS22995 (WP_011730076.1, 503 aa), MSMEG_RS23005 (WP_003896176.1, 525 aa), MSMEG_RS23500 (WP_029104196.1, 456 aa), MSMEG_RS23535 (WP_011730162.1, 496 aa), MSMEG_RS23595 (WP_011730173.1, 617 aa), MSMEG_RS23870 (WP_011730208.1, 532 aa), MSMEG_RS24535 (WP_011730303.1, 592 aa), MSMEG_RS24660 (WP_011730326.1, 468 aa), MSMEG_RS25505 (WP_014878286.1, 542 aa), MSMEG_RS25520 (WP_029104484.1, 505 aa), MSMEG_RS25775 (WP_228025480.1, 527 aa), MSMEG_RS26185 (WP_003896832.1, 545 aa), MSMEG_RS27140 (WP_011730669.1, 510 aa), MSMEG_RS27150 (WP_011730671.1, 490 aa), MSMEG_RS27225 (WP_011730684.1, 537 aa), MSMEG_RS28475 (WP_011730885.1, 514 aa), MSMEG_RS28505 (WP_011730889.1, 551 aa), MSMEG_RS28645 (WP_011730908.1, 873 aa), MSMEG_RS30840 (WP_011731257.1, 630 aa)
  2-succinylbenzoate + ATP + CoA = 2-succinylbenzoyl-CoA + AMP + diphosphate
- MenB, 1,4-dihydroxy-2-naphthoyl-CoA synthase (COG0447; EC 4.1.3.36): MSMEG_RS05230 (WP_003892442.1, 309 aa), MSMEG_RS19910 (WP_011729561.1, 258 aa)
  2-succinylbenzoyl-CoA + H(+) = 1,4-dihydroxy-2-naphthoyl-CoA + H2O
- FadM, 1,4-dihydroxy-2-naphthoyl-CoA hydrolase (COG0824; EC 3.1.2.28): MSMEG_RS00630 (WP_011726686.1, 149 aa), MSMEG_RS17170 (WP_003894986.1, 146 aa), MSMEG_RS22665 (WP_003896079.1, 135 aa)
  1,4-dihydroxy-2-naphthoyl-CoA + H2O = 1,4-dihydroxy-2-naphthoate + CoA + H(+)
- MenA, 1,4-dihydroxy-2-naphthoate polyprenyltransferase (COG1575; EC 2.5.1.74): MSMEG_RS04810 (WP_011727336.1, 289 aa)
  an all-trans-polyprenyl diphosphate + 1,4-dihydroxy-2-naphthoate + H(+) = a 2-demethylmenaquinol + CO2 + diphosphate
- Add, 6-amino-6-deoxyfutalosine deaminase (COG1816; EC 3.5.4.40): MSMEG_RS08180 (WP_014877158.1, 362 aa)
  6-amino-6-deoxyfutalosine + H2O + H(+) = futalosine + NH4(+)
- MtnN, Futalosine hydrolase (COG0775; EC 3.2.2.26): MSMEG_RS08530 (WP_011727877.1, 250 aa)
  futalosine + H2O = dehypoxanthine futalosine + hypoxanthine
Not found in this genome: MenC (COG1441), MqnA (COG1427), MqnD (COG2107)

Pathway or system: Menaquinone biosynthesis.
